Psychrobacter_glaciei_S2_bc02_testmultiplegenomes (TheMEMOLab/SalmonMicrobialGenomeAtlas_SMGA): genome-scale metabolic model of Psychrobacter glaciei
File Psychrobacter_glaciei_S2_bc02_testmultiplegenomes.mat in the GitHub repository TheMEMOLab/SalmonMicrobialGenomeAtlas_SMGA.

The model has 1158 reactions, 1091 metabolites and 914 genes. Metabolites by compartment: cytosol 1007, extracellular space 84.
The model file names no subsystems; reactions are grouped by the subsystem or pathway that their identifiers have in BiGG, VMH, KEGG or MetaCyc, so a group may be only a fragment of its pathway.

Subsystems (reactions, genes):
- Reactions with no subsystem: 292, 253
- Transport: 113, 149
- Exchange/demand reaction: 81, 0
- Purine metabolism: 58, 52
- Pyrimidine metabolism: 35, 29
- Fatty acid biosynthesis: 33, 21
- Arginine and proline metabolism: 26, 39
- Glycine, serine and threonine metabolism: 23, 33
- Porphyrin and chlorophyll metabolism: 20, 14
- Phenylalanine, tyrosine and tryptophan biosynthesis: 19, 18
- Lipopolysaccharide biosynthesis: 18, 14
- Alanine, aspartate and glutamate metabolism: 17, 32
- Glycolysis / Gluconeogenesis: 16, 29
- Nicotinate and nicotinamide metabolism: 15, 23
- Cysteine and methionine metabolism: 15, 16
- Ubiquinone and other terpenoid-quinone biosynthesis: 15, 13
- Histidine metabolism: 14, 21
- Fatty acid elongation: 14, 20
- Pantothenate and CoA biosynthesis: 12, 7
- Fatty Acid Degradation: 12, 28
- Folate biosynthesis: 12, 14
- Lysine biosynthesis: 12, 12
- Citrate cycle (TCA cycle): 11, 13
- Valine, leucine and isoleucine degradation: 11, 22
- Valine, leucine and isoleucine biosynthesis: 11, 9
- Terpenoid backbone biosynthesis: 10, 6
- Riboflavin metabolism: 9, 8
- Pyruvate metabolism: 9, 14
- Propanoate metabolism: 9, 15
- Thiamine metabolism: 9, 10
- Vitamin B6 metabolism: 8, 7
- One carbon pool by folate: 8, 7
- Pentose phosphate pathway: 8, 8
- biotin biosynthesis I: 8, 8
- Amino sugar and nucleotide sugar metabolism: 7, 9
- Benzoate degradation: 7, 12
- Peptidoglycan biosynthesis: 7, 5
- Exchange and demand reactions: 6, 0
- Glyoxylate and dicarboxylate metabolism: 6, 12
- Glutathione metabolism: 6, 10
- Phenylalanine metabolism: 6, 21
- Methane metabolism: 6, 7
- Lysine degradation: 5, 4
- Glycerophospholipid metabolism: 5, 5
- Biotin metabolism: 5, 4
- Streptomycin biosynthesis: 5, 2
- molybdenum cofactor biosynthesis: 5, 5
- Nitrogen metabolism: 4, 6
- superpathway of chorismate metabolism: 4, 3
- beta-Alanine metabolism: 4, 9
- D-Glutamine and D-glutamate metabolism: 3, 4
- Synthesis and degradation of ketone bodies: 3, 4
- Glycerolipid metabolism: 3, 12
- Naphthalene degradation: 3, 1
- Taurine and hypotaurine metabolism: 2, 4
- Pentose and glucuronate interconversions: 2, 4
- D-Alanine metabolism: 2, 2
- Carbon fixation pathways in prokaryotes: 2, 4
- Sulfur metabolism: 2, 3
- Carbon fixation in photosynthetic organisms: 2, 3
- Inositol phosphate metabolism: 2, 2
- Butanoate metabolism: 2, 12
- Tyrosine metabolism: 2, 3
- Fructose and mannose metabolism: 2, 3
- catechol degradation to beta-ketoadipate: 2, 2
- adenosylcobalamin biosynthesis II (aerobic): 2, 2
- long-chain fatty acid activation: 2, 8
- Lipoic acid metabolism: 2, 1
- glycerol-3-phosphate to cytochrome bo oxidase electron transfer: 2, 1
- Lipid A-core biosynthesis (E. coli K-12): 2, 0
- aerobic respiration I (cytochrome c): 2, 13
- (aminomethyl)phosphonate degradation: 1, 1
- iron reduction and absorption: 1, 0
- pyruvate fermentation to acetate and lactate I: 1, 4
- pyruvate fermentation to ethanol II: 1, 1
- superoxide radicals degradation: 1, 2
- Galactose metabolism: 1, 1
- Dioxin degradation: 1, 1
- beta-alanine biosynthesis II: 1, 1
- superpathway of (Kdo)2-lipid A biosynthesis: 1, 1
- L-lysine biosynthesis I: 1, 2
- L-valine degradation I: 1, 1
- phenylmercury acetate degradation: 1, 2
- Aminobenzoate degradation: 1, 3
- Biosynthesis of siderophore group nonribosomal peptides: 1, 2
- Selenocompound metabolism: 1, 1
- Caprolactam degradation: 1, 1
- aminopropanol phosphate biosynthesis II: 1, 1
- Cyanoamino acid metabolism: 1, 2
- Tryptophan metabolism: 1, 0
- rubber biosynthesis: 1, 1
- Polycyclic aromatic hydrocarbon degradation: 1, 1
- formaldehyde oxidation II (glutathione-dependent): 1, 2
- Geraniol degradation: 1, 1
- 9-decynoate biosynthesis: 1, 1
- ATP biosynthesis: 1, 10
- superpathway of histidine, purine, and pyrimidine biosynthesis: 1, 1
- sporopollenin precursors biosynthesis: 1, 2
- Biosynthesis of unsaturated fatty acids: 1, 2
- superpathway of methylglyoxal degradation: 1, 1
- superpathway of phospholipid biosynthesis I (bacteria): 1, 2
- base-degraded thiamine salvage: 1, 1
- thiamine diphosphate biosynthesis I (E. coli): 1, 2
- lipoate biosynthesis and incorporation III (Bacillus): 1, 1
- L-lysine degradation VII: 1, 0
- cytidylyl molybdenum cofactor biosynthesis: 1, 1
- thiazole biosynthesis II (aerobic bacteria): 1, 1
- biotin biosynthesis II: 1, 1
- pyoverdine I biosynthesis: 1, 1
- arsenic detoxification (yeast): 1, 2
- methylerythritol phosphate pathway I: 1, 1
- methanogenesis from H2 and CO2: 1, 1

Biomass reaction GramNegativeBiomass auto biomass: 40.1102 ATP + 35.5403 H2O + 0.00280616 Thiamine diphosphate + 0.00280616 Riboflavin + 0.00280616 Fe2+ + 0.00280616 Iron (Fe3+) + 0.00280616 Nicotinamide adenine dinucleotide + 0.00280616 Nicotinamide adenine dinucleotide phosphate + 0.219088 L-Glutamate + 0.219088 L-Glutamine + 0.00280616 Reduced glutathione + 0.00280616 Coenzyme A + 0.0908319 UTP + 0.00280616 FMN + 0.00280616 Flavin adenine dinucleotide oxidized + 0.00280616 Pyridoxal 5'-phosphate + 0.127801 L-Methionine + 0.00280616 S-Adenosyl-L-methionine + 0.179456 L-Serine + 0.427934 L-Alanine + 0.00280616 Protoheme + 0.135407 GTP + 0.200831 L-Aspartate + 0.50987 Glycine + 0.00280616 UDP-N-acetyl-D-glucosamine + 0.285438 L-Lysine + 0.200831 L-Asparagine + 0.0841036 CTP + 0.00280616 Sulfate + 0.246697 L-Arginine + 0.00280616 Putrescine + 0.184355 L-Proline + 0.0472019 L-Tryptophan + 0.154519 L-Phenylalanine + 0.120677 L-Tyrosine + 0.0761465 L-Cysteine + 0.00280616 5,6,7,8-Tetrahydrofolate + 0.00280616 10-Formyltetrahydrofolate + 0.00280616 5-Methyltetrahydrofolate + 0.211073 L-Threonine + 0.00280616 Biotin + 0.375389 L-Leucine + 0.0181046 DATP + 0.0792636 L-Histidine + 0.352233 L-Valine + 0.00280616 Adenosylcobalamin + 0.0139389 DGTP + 0.0181046 DTTP + 0.241799 L-Isoleucine + 0.0139389 DCTP + 0.00280616 Siroheme + 0.0250106 Undecaprenyl diphosphate + 0.00280616 Zinc + 0.00280616 Spermidine + 0.00280616 Potassium + 0.00280616 ACP + 0.00280616 Calcium + 0.00280616 Copper + 0.00280616 Magnesium + 0.00280616 Manganese + 0.00280616 Chloride + 0.00280616 Co2+ + 0.00280616 Menaquinone 8 + 0.00280616 Ubiquinone-8 + 0.00280616 2-Demethylmenaquinone 8 + 0.0250106 Core oligosaccharide lipid A + 0.0311453 Phosphatidylglycerol (dioctadecanoyl, n-C18:0) + 0.0311453 Phosphatidylethanolamine (dioctadecanoyl, n-C18:0) + 0.0250106 PGP + 0.0311453 Cardiolipin (tetraoctadecanoyl, n-C18:0) + proteinsynth + dnarep + rnatrans => 40 H+ + 40 ADP + 39.9972 Phosphate + Biomass: total + 0.484605 Diphosphate + 0.00280616 5,6-Dimethylbenzimidazole + 0.00280616 Cobinamide + 0.00280616 Apoprotein + 0.0250106 PGPm1